Thiamine diphosphate biosynthesis in Dichotomicrobium thermohalophilum

Class: Cofactor biosynthesis. Proteins placed by automatic annotation (unreviewed entries).

Sub-pathway: thiamine phosphate from 4-amino-2-methyl-5-diphosphomethylpyrimidine and 4-methyl-5-(2-phosphoethyl)-thiazole
Step 1 of 1: thiamine phosphate synthase (EC 2.5.1.3). Genes: thiE (BXY53_2800, A0A397PBR9)
  4-methyl-5-(2-phosphooxyethyl)-thiazole + 4-amino-2-methyl-5-(diphosphooxymethyl)pyrimidine + H(+) = thiamine phosphate + diphosphate [RHEA:22328]
  2-(2-carboxy-4-methylthiazol-5-yl)ethyl phosphate + 4-amino-2-methyl-5-(diphosphooxymethyl)pyrimidine + 2 H(+) = thiamine phosphate + CO2 + diphosphate [RHEA:47848]
  2-[(2R,5Z)-2-carboxy-4-methylthiazol-5(2H)-ylidene]ethyl phosphate + 4-amino-2-methyl-5-(diphosphooxymethyl)pyrimidine + 2 H(+) = thiamine phosphate + CO2 + diphosphate [RHEA:47844]

Sub-pathway: thiamine diphosphate from thiamine phosphate
Step 1 of 1: thiamine-phosphate kinase (EC 2.7.4.16). Genes: thiL (BXY53_0252, A0A397Q2B4)
  thiamine phosphate + ATP = thiamine diphosphate + ADP [RHEA:15913]

Not placed at a step:
Member: phosphomethylpyrimidine synthase (EC 4.1.99.17). Genes: thiC (BXY53_0189, A0A397Q160)
  5-amino-1-(5-phospho-beta-D-ribosyl)imidazole + S-adenosyl-L-methionine = 4-amino-2-methyl-5-(phosphooxymethyl)pyrimidine + CO + 5'-deoxyadenosine + formate + L-methionine + 3 H(+) [RHEA:24840]
Member: thiazole synthase (EC 2.8.1.10). Genes: thiG (BXY53_2799, A0A397P8Y4)
  [ThiS sulfur-carrier protein]-C-terminal-Gly-aminoethanethioate + 2-iminoacetate + 1-deoxy-D-xylulose 5-phosphate = [ThiS sulfur-carrier protein]-C-terminal Gly-Gly + 2-[(2R,5Z)-2-carboxy-4-methylthiazol-5(2H)-ylidene]ethyl phosphate + 2 H2O + H(+) [RHEA:26297]
Member: aminopyrimidine aminohydrolase (EC 3.5.99.2). Genes: BXY53_0817 (A0A397QBX8)
  4-amino-5-aminomethyl-2-methylpyrimidine + H2O = 4-amino-5-hydroxymethyl-2-methylpyrimidine + NH4(+) [RHEA:31799]
  thiamine + H2O = 5-(2-hydroxyethyl)-4-methylthiazole + 4-amino-5-hydroxymethyl-2-methylpyrimidine + H(+) [RHEA:17509]
Other members. Genes: BXY53_0592 (A0A397Q2D2)
